Lactobacillus delbrueckii subsp. allosunkii JCM 17838
=====================================================

Carbohydrate-active enzymes of this genome, by CAZy family (locus or protein name [GenBank protein]).
Taxonomy ID: 1050107
Lineage: cellular organisms; Bacteria; Bacillati; Bacillota; Bacilli; Lactobacillales; Lactobacillaceae; Lactobacillus; Lactobacillus delbrueckii
Glycoside Hydrolases (GH) in 25 proteins; GlycosylTransferases (GT) in 26 proteins; Carbohydrate Esterases (CE) in 1 proteins; Carbohydrate-Binding Modules (CBM) in 6 proteins

GH1 (3): LS838_00620 (fragment) [APG73989.1]; LS838_01400 [APG74122.1]; LS838_05540 [APG74836.1]
GH3 (1): LS838_07280 [APG75127.1]
GH4 (1): LS838_08045 [APG75247.1]
GH13 (5): LS838_08690 [APG75336.1]; LS838_00345 [APG73940.1]; LS838_07930 [APG75229.1]; LS838_00960 [APG74046.1]; LS838_00970 [APG74048.1]
GH25 (2): LS838_00145 [APG73909.1]; LS838_02470 [APG74312.1]
GH31+CBM32 (1): LS838_01010 [APG74055.1]
GH32 (2): LS838_07335 [APG75607.1]; LS838_07840 [APG75214.1]
GH36 (1): LS838_05520 [APG74833.1]
GH53 (2): LS838_07270 [APG75125.1]; LS838_07275 [APG75126.1]
GH65 (1): LS838_00980 [APG74050.1]
GH68 (1): LS838_08620 [APG75326.1]
GH73 (2): LS838_02140 [APG74252.1]; LS838_01185 [APG74085.1]
GT2 (7): LS838_00890 [APG74033.1]; LS838_08840 [APG75360.1]; LS838_08860 [APG75364.1]; LS838_08590 [APG75322.1]; LS838_00360 [APG73942.1]; LS838_07380 [APG75144.1]; LS838_08845 [APG75361.1]
GT4 (4): LS838_08080 [APG75254.1]; LS838_08585 [APG75321.1]; LS838_08075 [APG75253.1]; LS838_02090 [APG74245.1]
GT5 (1): LS838_07890 [APG75222.1]
GT8 (2): LS838_00690 [APG74001.1]; LS838_07650 [APG75183.1]
GT26 (1): LS838_02085 [APG74244.1]
GT28 (1): LS838_03380 [APG74481.1]
GT32 (1): LS838_02095 [APG74246.1]
GT35 (1): LS838_07885 [APG75221.1]
GT51 (2): LS838_06830 [APG75059.1]; LS838_04530 [APG74665.1]
GT111 (1): LS838_08600 [APG75323.1]
GT113 (1): LS838_08580 [APG75320.1]
GT119 (2): LS838_03495 [APG75565.1]; LS838_03255 [APG74457.1]
GT127 (1): LS838_08560 [APG75316.1]
GTnc (1): LS838_08850 [APG75362.1]
CE9 (1): LS838_01015 [APG74056.1]
CBM34+GH13 (2): LS838_00975 [APG74049.1]; LS838_07880 [APG75220.1]
CBM48+GH13 (1): LS838_07905 [APG75225.1]
CBM50 (1): LS838_03840 [APG74562.1]
CBM50+CBM50 (1): LS838_00820 [APG74022.1]